Organism: Xenopus tropicalis

Ligands in cell-cell communication lists:
- gpc1 (Glypican-1): listed by ConnectomeDB2025; inferred from the human pair; PMID 23911103
- gpc3: listed by ConnectomeDB2025; inferred from the human pair; PMID 23911103
- gpc4: listed by ConnectomeDB2025; inferred from the human pair; PMID 23911103
- gpc5: listed by ConnectomeDB2025; inferred from the human pair; PMID 23911103
- gpc6: listed by ConnectomeDB2025; inferred from the human pair; PMID 23911103
- nrxn1: listed by ConnectomeDB2025; inferred from the human pair; PMID 20064387, 23911103, 31995730

Receptor: lrrtm4